Pyridoxine 5'-phosphate biosynthesis in Acinetobacter brisouii CIP 110357

Class: Cofactor biosynthesis. Proteins placed by automatic annotation (unreviewed entries).

Sub-pathway: pyridoxine 5'-phosphate from D-erythrose 4-phosphate
Step 2 of 5: 4-phosphoerythronate dehydrogenase (EC 1.1.1.290). Genes: pdxB (P255_00727, V2UVC2)
  4-phospho-D-erythronate + NAD(+) = (R)-3-hydroxy-2-oxo-4-phosphooxybutanoate + NADH + H(+) [RHEA:18829]
Step 3 of 5: phosphoserine transaminase (EC 2.6.1.52). Genes: serC (P255_01733, V2UML7)
  4-(phosphooxy)-L-threonine + 2-oxoglutarate = (R)-3-hydroxy-2-oxo-4-phosphooxybutanoate + L-glutamate [RHEA:16573]
  O-phospho-L-serine + 2-oxoglutarate = 3-phosphooxypyruvate + L-glutamate [RHEA:14329]
Step 4 of 5: 4-hydroxythreonine-4-phosphate dehydrogenase (EC 1.1.1.262). Genes: pdxA (P255_02187, V2VV74)
  4-(phosphooxy)-L-threonine + NAD(+) = 3-amino-2-oxopropyl phosphate + CO2 + NADH [RHEA:32275]
Step 5 of 5: pyridoxine 5'-phosphate synthase (EC 2.6.99.2). Genes: pdxJ (P255_01524, V2VTE6)
  3-amino-2-oxopropyl phosphate + 1-deoxy-D-xylulose 5-phosphate = pyridoxine 5'-phosphate + phosphate + 2 H2O + H(+) [RHEA:15265]
